L-threonine degradation via oxydo-reductase pathway in Streptomyces glaucescens

Class: Amino-acid degradation. Proteins placed by automatic annotation (unreviewed entries).

Sub-pathway: glycine from L-threonine
Step 1 of 2: L-threonine 3-dehydrogenase (EC 1.1.1.103). Genes: tdh (SGLAU_28435, A0A089XED0)
  L-threonine + NAD(+) = (2S)-2-amino-3-oxobutanoate + NADH + H(+) [RHEA:13161]
Step 2 of 2: glycine C-acetyltransferase (EC 2.3.1.29). Genes: kbl (SGLAU_28440, A0A089XK86)
  glycine + acetyl-CoA = (2S)-2-amino-3-oxobutanoate + CoA [RHEA:20736]
